Asparagine biosynthesis in Winkia neuii UMB0125

Genome GCF_002860645.2 (Actinomycetota); 1 of 2 orthologous groups present.

- AsnB, Asparagine synthetase B (glutamine-hydrolyzing) (COG0367; EC 6.3.5.4): CYJ20_RS07775 (WP_004807503.1, 525 aa)
Not found in this genome: AsnA (COG2502)
